ACBD3
Organism: Homo sapiens
Evidence: text mining, prediction, high-throughput screens or automatic expansion of pathway diagrams; not curated as such by hand
Identifier: Q9H3P7
Protein name: Golgi resident protein GCP60

Text-mined or predicted regulation:
1. Transcription factors without a cited paper, each regulates transcription of ACBD3: CEBPA, CTCF, E2F1, FOXA1, SOX2, ZNF263 [PAZAR, DoRothEA confidence D]; NR2C2 [JASPAR, ReMap, DoRothEA confidence C]; SNAPC4 [ReMap, DoRothEA confidence D]; STAT1 [ARACNe-GTEx, PAZAR, DoRothEA confidence D]